A KEGG organism pathway
Organism: Candidatus Pantoea soli (Prokaryotes > Bacteria > Enterobacteria > Pantoea)
Genes are placed on KEGG's reference pathway by orthology. The organism may not use every step.

[Reaction sequence 1]
1) Nitrate <=> Nitrite. Nitrite + Acceptor + H2O <=> Nitrate + Reduced acceptor (R00798, EC 1.7.99.-). Catalysed by assimilatory nitrate reductase catalytic subunit: D8B20_09925.
2) Nitrite => Ammonia. Ammonia + 3 NAD+ + 2 H2O <=> Nitrite + 3 NADH + 3 H+ (R00787, EC 1.7.1.4). Catalysed by nitrite reductase [NAD(P)H]: nirD (D8B20_09930). Alternatively: Ammonia + 3 NADP+ + 2 H2O <=> Nitrite + 3 NADPH + 3 H+ (R00789, EC 1.7.1.4). Catalysed by nitrite reductase [NAD(P)H]: nirD.

[Further reactions]
- Ammonia => L-Glutamine. ATP + L-Glutamate + Ammonia <=> ADP + Orthophosphate + L-Glutamine (R00253, EC 6.3.1.2). Catalysed by glutamine synthetase: D8B20_17185.
- L-Glutamate <=> Ammonia. L-Glutamate + NADP+ + H2O <=> 2-Oxoglutarate + Ammonia + NADPH + H+ (R00248, EC 1.4.1.13). Catalysed by glutamate synthase (NADPH) large chain: D8B20_01930.
- L-Glutamine => L-Glutamate. 2 L-Glutamate + NADP+ <=> L-Glutamine + 2-Oxoglutarate + NADPH + H+ (R00114, EC 1.4.1.13). Catalysed by glutamate synthase (NADPH) large chain: D8B20_01930.
- CO2 => HCO3-. HCO3- + H+ <=> CO2 + H2O (R10092, EC 4.2.1.1). Catalysed by carbonic anhydrase: D8B20_05990, D8B20_14905.

[Other genes on the map]
- D8B20_09945: nitrate ABC transporter substrate-binding protein [K15576]
- ntrB (D8B20_09940): nitrate ABC transporter, permease protein [K15577]
- D8B20_09935: ABC transporter ATP-binding protein [K15578; EC 7.3.2.4]

Name of this pathway: Nitrogen metabolism - Candidatus Pantoea soli
KEGG pathway pdis00910
Class: Metabolism > Energy metabolism

[Modules complete in this genome]
- Assimilatory nitrate reduction, nitrate => ammonia (M00531)
